# Pyruvate metabolism - Shinella oryzae
KEGG pathway soj00620
Organism: Shinella oryzae (Prokaryotes > Bacteria > Alphaproteobacteria > Shinella)
Genes are placed on KEGG's reference pathway by orthology. The organism may not use every step.
Only part of this genome's gene assignments is listed here.
Class: Metabolism > Carbohydrate metabolism

Reactions:
Pyruvate + Thiamin diphosphate => 2-(alpha-Hydroxyethyl)thiamine diphosphate. Pyruvate + Thiamin diphosphate <=> 2-(alpha-Hydroxyethyl)thiamine diphosphate + CO2 (R00014, EC 1.2.4.1). Catalysed by pyruvate dehydrogenase E1 component subunit alpha: pdhA (K6301_07320); pyruvate dehydrogenase E1 component subunit beta: K6301_20290.
2-(alpha-Hydroxyethyl)thiamine diphosphate + Enzyme N6-(lipoyl)lysine <=> [Dihydrolipoyllysine-residue acetyltransferase] S-acetyldihydrolipoyllysine + Thiamin diphosphate (R03270, EC 1.2.4.1). Catalysed by pyruvate dehydrogenase E1 component subunit alpha: pdhA; pyruvate dehydrogenase E1 component subunit beta: K6301_20290.
Enzyme N6-(dihydrolipoyl)lysine <=> Enzyme N6-(lipoyl)lysine. Enzyme N6-(dihydrolipoyl)lysine + NAD+ <=> Enzyme N6-(lipoyl)lysine + NADH + H+ (R07618, EC 1.8.1.4). Catalysed by dihydrolipoyl dehydrogenase: lpdA (K6301_07295), lpdA (K6301_13605), lpdA (K6301_17640).
Pyruvate <=> Phosphoenolpyruvate. ATP + Pyruvate + Orthophosphate <=> AMP + Phosphoenolpyruvate + Diphosphate (R00206, EC 2.7.9.1). Catalysed by pyruvate, orthophosphate dikinase: ppdK (K6301_03010).
Oxaloacetate <=> (S)-Malate. (S)-Malate + NAD+ <=> Oxaloacetate + NADH + H+ (R00342, EC 1.1.1.37). Catalysed by malate dehydrogenase: mdh (K6301_13650).
Phosphoenolpyruvate => Pyruvate. ATP + Pyruvate <=> ADP + Phosphoenolpyruvate (R00200, EC 2.7.1.40). Catalysed by pyruvate kinase: pyk (K6301_11750).
Acetyl-CoA => Acetoacetyl-CoA. 2 Acetyl-CoA <=> CoA + Acetoacetyl-CoA (R00238, EC 2.3.1.9). Catalysed by acetyl-CoA C-acetyltransferase: K6301_00900, K6301_02730, K6301_14190, K6301_22965.
Acetyl-CoA => (S)-Malate. (S)-Malate + CoA <=> Acetyl-CoA + H2O + Glyoxylate (R00472, EC 2.3.3.9). Catalysed by malate synthase: K6301_15220.
Pyruvate => Oxaloacetate. ATP + Pyruvate + HCO3- <=> ADP + Orthophosphate + Oxaloacetate (R00344, EC 6.4.1.1). Catalysed by pyruvate carboxylase: pyc (K6301_14275).
Acetyl-CoA => Malonyl-CoA. ATP + Acetyl-CoA + HCO3- <=> ADP + Orthophosphate + Malonyl-CoA (R00742, EC 6.4.1.2). Catalysed by acetyl-CoA carboxylase carboxyl transferase subunit beta: accD (K6301_15055).
Acetyl-CoA <=> Acetate. Acetyl-CoA + Propanoate <=> Acetate + Propanoyl-CoA (R00928, EC 2.8.3.1). Catalysed by propionate CoA-transferase: K6301_16665.
Acetyl-CoA => alpha-Isopropylmalate. alpha-Isopropylmalate + CoA <=> Acetyl-CoA + 3-Methyl-2-oxobutanoic acid + H2O (R01213, EC 2.3.3.13). Catalysed by 2-isopropylmalate synthase: cimA (K6301_04575), leuA (K6301_10375).
Phosphoenolpyruvate => Pyruvate. Nucleoside triphosphate + Pyruvate <=> NDP + Phosphoenolpyruvate (R02320, EC 2.7.1.40). Catalysed by pyruvate kinase: pyk.
(S)-Malate <=> Fumarate. (S)-Malate <=> Fumarate + H2O (R01082, EC 4.2.1.2). Catalysed by fumarate hydratase, class II: fumC (K6301_08090).
(S)-Lactate => Pyruvate. (S)-Lactate + 2 Ferricytochrome c <=> Pyruvate + 2 Ferrocytochrome c + 2 H+ (R00196, EC 1.1.2.3). Catalysed by L-lactate dehydrogenase (cytochrome): K6301_17365.
Acetaldehyde <=> Acetate. Acetaldehyde + NAD+ + H2O <=> Acetate + NADH + H+ (R00710, EC 1.2.1.3). Catalysed by aldehyde dehydrogenase (NAD+): K6301_19200.
Ethanol <=> Acetaldehyde. Ethanol + NAD+ <=> Acetaldehyde + NADH + H+ (R00754, EC 1.1.1.1). Catalysed by alcohol dehydrogenase: K6301_03545; S-(hydroxymethyl)glutathione dehydrogenase / alcohol dehydrogenase: K6301_06170.
(R)-S-Lactoylglutathione => (R)-Lactate. (R)-S-Lactoylglutathione + H2O <=> Glutathione + (R)-Lactate (R01736, EC 3.1.2.6). Catalysed by hydroxyacylglutathione hydrolase: gloB (K6301_13250).
Methylglyoxal => Pyruvate. Methylglyoxal + NAD+ + H2O <=> Pyruvate + NADH + H+ (R00203, EC 1.2.1.22). Catalysed by lactaldehyde dehydrogenase / glycolaldehyde dehydrogenase: aldA (K6301_21250).
(S)-Lactaldehyde => (S)-Lactate. (S)-Lactaldehyde + NAD+ + H2O <=> (S)-Lactate + NADH + H+ (R01446, EC 1.2.1.22). Catalysed by lactaldehyde dehydrogenase / glycolaldehyde dehydrogenase: aldA.

Modules complete in this genome:
CAM (Crassulacean acid metabolism), light (M00169)
